# D-Amino acid metabolism - Blastococcus sp. PRF04-17
KEGG pathway blap00470
Organism: Blastococcus sp. PRF04-17 (Prokaryotes > Bacteria > Actinomycetota > Blastococcus)
The steps and any description are KEGG's general ones. This genome's genes are matched to them by orthology.
Class: Metabolism > Metabolism of other amino acids

[Reactions]
  2,5-Dioxopentanoate => 2-Oxoglutarate. 2,5-Dioxopentanoate + NADP+ + H2O <=> 2-Oxoglutarate + NADPH + H+ (R00264, EC 1.2.1.26). Catalysed by 2,5-dioxopentanoate dehydrogenase: MVA48_08495.
  cis-4-Hydroxy-D-proline => 1-Pyrroline-4-hydroxy-2-carboxylate. cis-4-Hydroxy-D-proline + Oxygen <=> 1-Pyrroline-4-hydroxy-2-carboxylate + Hydrogen peroxide (R04221, EC 1.4.3.3). Catalysed by D-amino-acid oxidase: MVA48_07125.
  D-Ornithine => 5-Amino-2-oxopentanoic acid. D-Ornithine + H2O + Oxygen <=> 5-Amino-2-oxopentanoic acid + Ammonia + Hydrogen peroxide (R02457, EC 1.4.3.3). Catalysed by D-amino-acid oxidase: MVA48_07125.
  D-Arginine => 5-Guanidino-2-oxopentanoate. D-Arginine + H2O + Oxygen <=> 5-Guanidino-2-oxopentanoate + Ammonia + Hydrogen peroxide (R02923, EC 1.4.3.3). Catalysed by D-amino-acid oxidase: MVA48_07125.
  D-Alanine => D-Alanyl-D-alanine. ATP + 2 D-Alanine <=> ADP + Orthophosphate + D-Alanyl-D-alanine (R01150, EC 6.3.2.4). Catalysed by D-alanine-D-alanine ligase: MVA48_16410, MVA48_21570.
  D-Glutamine => D-Glutamate. D-Glutamine + H2O <=> D-Glutamate + Ammonia (R01579, EC 3.5.1.2). Catalysed by glutaminase: glsA (MVA48_03315); phosphoribosylformylglycinamidine synthase subunit PurQ / glutaminase: purQ (MVA48_17880).
  D-Glutamate => UDP-N-acetylmuramoyl-L-alanyl-D-glutamate. ATP + UDP-N-acetylmuramoyl-L-alanine + D-Glutamate <=> ADP + Orthophosphate + UDP-N-acetylmuramoyl-L-alanyl-D-glutamate (R02783, EC 6.3.2.9). Catalysed by UDP-N-acetylmuramoylalanine--D-glutamate ligase: murD (MVA48_06025).
  L-Glutamate <=> D-Glutamate (R00260, EC 5.1.1.3). Catalysed by glutamate racemase: murI (MVA48_09485).
  D-Proline => 1-Pyrroline-2-carboxylate. D-Proline + Oxygen <=> 1-Pyrroline-2-carboxylate + Hydrogen peroxide (R02894, EC 1.4.3.3). Catalysed by D-amino-acid oxidase: MVA48_07125.
  LL-2,6-Diaminoheptanedioate <=> meso-2,6-Diaminoheptanedioate (R02735, EC 5.1.1.7). Catalysed by diaminopimelate epimerase: dapF (MVA48_22335).
  meso-2,6-Diaminoheptanedioate => L-Lysine. meso-2,6-Diaminoheptanedioate <=> L-Lysine + CO2 (R00451, EC 4.1.1.20). Catalysed by diaminopimelate decarboxylase: lysA (MVA48_20970).
  D-Lysine <=> (2R,5S)-2,5-Diaminohexanoate (R02852, EC 5.4.3.3). Catalysed by beta-lysine 5,6-aminomutase beta subunit: MVA48_03880.
